Chlorocyclohexane and chlorobenzene degradation - Corynebacterium cystitidis
KEGG pathway ccys00361
Organism: Corynebacterium cystitidis (Prokaryotes > Bacteria > Actinomycetota > Corynebacterium)
Genes are placed on KEGG's reference pathway by orthology. The organism may not use every step.
Class: Metabolism > Xenobiotics biodegradation and metabolism

## Reactions
- 4-Chlorocatechol => 3-Chloro-cis,cis-muconate. 4-Chlorocatechol + Oxygen <=> 3-Chloro-cis,cis-muconate (R04258, EC 1.13.11.1). Catalysed by catechol 1,2-dioxygenase: clcA (SAMEA4530656_0419).
- 3-Chloro-cis,cis-muconate => Protoanemonin. 3-Chloro-cis,cis-muconate <=> Protoanemonin + Hydrochloric acid + CO2 (R05390, EC 5.5.1.1). Catalysed by muconate cycloisomerase: catB (SAMEA4530656_0420).
- Tetrachlorocatechol => Tetrachloro-cis,cis-muconate. Tetrachlorocatechol + Oxygen <=> Tetrachloro-cis,cis-muconate (R09134, EC 1.13.11.1). Catalysed by catechol 1,2-dioxygenase: clcA.
